MapMan bin: Coenzyme metabolism > iron-sulfur cluster assembly machineries > plastidial SUF system > transfer phase
Species: Ostreococcus lucimarinus
Database: MapMan bin assignment (Mercator4 X4, Ensembl Plants 39)
Identifier: 7.11.1.2
Parent bin: Coenzyme metabolism > iron-sulfur cluster assembly machineries > plastidial SUF system
Child terms with annotated genes: Coenzyme metabolism > iron-sulfur cluster assembly machineries > plastidial SUF system > transfer phase > SUF-A component (1); Coenzyme metabolism > iron-sulfur cluster assembly machineries > plastidial SUF system > transfer phase > NFU1/2/3 component (2); Coenzyme metabolism > iron-sulfur cluster assembly machineries > plastidial SUF system > transfer phase > HCF101 component (1)

Coenzyme metabolism > iron-sulfur cluster assembly machineries > plastidial SUF system > transfer phase > SUF-A component (1):
OSTLU_9276

Coenzyme metabolism > iron-sulfur cluster assembly machineries > plastidial SUF system > transfer phase > NFU1/2/3 component (2):
OSTLU_9865, OSTLU_16946

Coenzyme metabolism > iron-sulfur cluster assembly machineries > plastidial SUF system > transfer phase > HCF101 component (1):
OSTLU_37610
